A KEGG organism pathway
Organism: Aphelocoma coerulescens (scrub jay) (Eukaryotes > Animals > Birds > Passeriformes)
Genes are placed on KEGG's reference pathway by orthology. The organism may not use every step.
Only part of this genome's gene assignments is listed here.

## Genes
* DAG1 (138117774): dystroglycan 1 [K06265]
* TFRC (138114734): transferrin receptor [K06503]
* LAMP1 (138105012): lysosomal-associated membrane protein 1/2 [K06528]
* LAMP2 (138110432): lysosomal-associated membrane protein 1/2 [K06528]
* MYH9 (138104105): myosin heavy chain 9/10/11/14 [K10352]
* MYH11 (138118869): myosin heavy chain 9/10/11/14 [K10352]
* MYH10 (138120207): myosin heavy chain 9/10/11/14 [K10352]
* PCDH9 (138107756): protocadherin delta 1 [K16498]
* PCDH7 (138110150): protocadherin delta 1 [K16498]
* PCDH11X (138110306): protocadherin delta 1 [K16498]
* PCDH1 (138118089): protocadherin delta 1 [K16498]
* PCDH20 (138118709): protocadherin delta 1 [K16498]

Name of this pathway: Virion - Lassa virus and SFTS virus - Aphelocoma coerulescens (scrub jay)
KEGG pathway acoe03273
Class: Genetic Information Processing > Information processing in viruses
